Glycolysis in Pseudidiomarina atlantica

Class: Carbohydrate degradation. Proteins placed by automatic annotation (unreviewed entries).

Sub-pathway: D-glyceraldehyde 3-phosphate and glycerone phosphate from D-glucose
Step 2 of 4: glucose-6-phosphate isomerase (EC 5.3.1.9). Genes: pgi (IDAT_05815, A0A094ITN1)
  alpha-D-glucose 6-phosphate = beta-D-fructose 6-phosphate [RHEA:11816]
Step 3 of 4: 6-phosphofructokinase (EC 2.7.1.11). Genes: IDAT_12620 (A0A094IKV8)
  beta-D-fructose 6-phosphate + ATP = beta-D-fructose 1,6-bisphosphate + ADP + H(+) [RHEA:16109]
Step 4 of 4: fructose-bisphosphate aldolase (EC 4.1.2.13). Genes: IDAT_09265 (A0A094J7A8)
  beta-D-fructose 1,6-bisphosphate = D-glyceraldehyde 3-phosphate + dihydroxyacetone phosphate [RHEA:14729]

Sub-pathway: D-glyceraldehyde 3-phosphate from glycerone phosphate
Step 1 of 1: triose-phosphate isomerase (EC 5.3.1.1). Genes: tpiA (IDAT_08080, A0A094INH7)
  D-glyceraldehyde 3-phosphate = dihydroxyacetone phosphate [RHEA:18585]

Sub-pathway: pyruvate from D-glyceraldehyde 3-phosphate
Step 2 of 5: phosphoglycerate kinase (EC 2.7.2.3). Genes: pgk (IDAT_09270, A0A094IMZ6)
  (2R)-3-phosphoglycerate + ATP = (2R)-3-phospho-glyceroyl phosphate + ADP [RHEA:14801]
Step 3 of 5: phosphoglycerate mutase (2,3-diphosphoglycerate-dependent) (EC 5.4.2.11); phosphoglycerate mutase (2,3-diphosphoglycerate-independent) (EC 5.4.2.12). Genes: gpmI (IDAT_11790, A0A094L048)
  (2R)-2-phosphoglycerate = (2R)-3-phosphoglycerate [RHEA:15901]
Step 4 of 5: phosphopyruvate hydratase (EC 4.2.1.11). Genes: eno (IDAT_00540, A0A094JAM1)
  (2R)-2-phosphoglycerate = phosphoenolpyruvate + H2O [RHEA:10164]
Step 5 of 5: pyruvate kinase (EC 2.7.1.40). Genes: IDAT_01210 (A0A094IVA9)
  pyruvate + ATP = phosphoenolpyruvate + ADP + H(+) [RHEA:18157]
